A KEGG organism pathway
Organism: Deinococcus psychrotolerans (Prokaryotes > Bacteria > Deinococcota > Deinococcus)
Genes are placed on KEGG's reference pathway by orthology. The organism may not use every step.

Reactions
  L-Glutamate => L-Glutamyl 5-phosphate. ATP + L-Glutamate <=> ADP + L-Glutamyl 5-phosphate (R00239, EC 2.7.2.11). Catalysed by glutamate 5-kinase: EHF33_04770.
  L-Glutamyl 5-phosphate => L-Glutamate 5-semialdehyde. L-Glutamate 5-semialdehyde + Orthophosphate + NADP+ <=> L-Glutamyl 5-phosphate + NADPH + H+ (R03313, EC 1.2.1.41). Catalysed by glutamate-5-semialdehyde dehydrogenase: EHF33_02325.

The pathway described above: Carbapenem biosynthesis - Deinococcus psychrotolerans
KEGG pathway dph00332
Class: Metabolism > Biosynthesis of other secondary metabolites
